Organism: Nocardioides marinus. Proteins placed by automatic annotation (unreviewed entries).

Sub-pathway: menaquinol from 1,4-dihydroxy-2-naphthoate
Step 1 of 2: 1,4-dihydroxy-2-naphthoate polyprenyltransferase (EC 2.5.1.74). Genes: menA (BKA05_000217, A0A7Y9YD07)
  an all-trans-polyprenyl diphosphate + 1,4-dihydroxy-2-naphthoate + H(+) = a 2-demethylmenaquinol + CO2 + diphosphate [RHEA:26478]
Step 2 of 2: demethylmenaquinone methyltransferase (EC 2.1.1.163). Genes: menG (BKA05_000226, A0A7Z0C348)
  a 2-demethylmenaquinol + S-adenosyl-L-methionine = a menaquinol + S-adenosyl-L-homocysteine + H(+) [RHEA:42640]

Not placed at a step:
Member: o-succinylbenzoate synthase (EC 4.2.1.113). Genes: menC (BKA05_000219, A0A7Y9YCV3)
  (1R,6R)-6-hydroxy-2-succinyl-cyclohexa-2,4-diene-1-carboxylate = 2-succinylbenzoate + H2O [RHEA:10196]
Member: 2-succinyl-5-enolpyruvyl-6-hydroxy-3-cyclohexene-1-carboxylic-acid synthase (EC 2.2.1.9). Genes: menD (BKA05_000220, A0A7Y9YDU3)
  isochorismate + 2-oxoglutarate + H(+) = 5-enolpyruvoyl-6-hydroxy-2-succinyl-cyclohex-3-ene-1-carboxylate + CO2 [RHEA:25593]
Member: 1,4-dihydroxy-2-naphthoyl-CoA synthase (EC 4.1.3.36). Genes: menB (BKA05_003775, A0A7Y9YKZ6)
  2-succinylbenzoyl-CoA + H(+) = 1,4-dihydroxy-2-naphthoyl-CoA + H2O [RHEA:26562]

Pathway: menaquinone biosynthesis (quinol/quinone metabolism) in Nocardioides marinus.
